Protein glycosylation in Tremella mesenterica

Class: Protein modification. Proteins placed by automatic annotation (unreviewed entries).

Member: UDP-N-acetylglucosamine--dolichyl-phosphate N-acetylglucosaminephosphotransferase (EC 2.7.8.15). Genes: M231_04020 (A0A4Q1BLZ8)
  a di-trans,poly-cis-dolichyl phosphate + UDP-N-acetyl-alpha-D-glucosamine = an N-acetyl-alpha-D-glucosaminyl-diphospho-di-trans,poly-cis-dolichol + UMP [RHEA:13289]
Member: alpha-1,6-mannosyl-glycoprotein 6-beta-N-acetylglucosaminyltransferase (EC 2.4.1.155). Genes: M231_02865 (A0A4Q1BPQ5)
  N(4)-{beta-D-GlcNAc-(1->2)-[beta-D-GlcNAc-(1->4)]-alpha-D-Man-(1->3)-[beta-D-GlcNAc-(1->2)-alpha-D-Man-(1->6)]-beta-D-Man-(1->4)-beta-D-GlcNAc-(1->4)-beta-D-GlcNAc}-L-asparaginyl-[protein] + UDP-N-acetyl-alpha-D-glucosamine = N(4)-{beta-D-GlcNAc-(1->2)-[beta-D-GlcNAc-(1->4)]-alpha-D-Man-(1->3)-[beta-D-GlcNAc-(1->2)-[beta-D-GlcNAc-(1->6)]-alpha-D-Man-(1->6)]-beta-D-Man-(1->4)-beta-D-GlcNAc-(1->4)-beta-D-GlcNAc}-L-asparaginyl-[protein] + UDP + H(+) [RHEA:16921]
Member: dolichyl-phosphate-mannose--protein mannosyltransferase (EC 2.4.1.109). Genes: M231_01746 (A0A4Q1BSG6)
  a di-trans,poly-cis-dolichyl beta-D-mannosyl phosphate + L-seryl-[protein] = 3-O-(alpha-D-mannosyl)-L-seryl-[protein] + a di-trans,poly-cis-dolichyl phosphate + H(+) [RHEA:17377]
  a di-trans,poly-cis-dolichyl beta-D-mannosyl phosphate + L-threonyl-[protein] = 3-O-(alpha-D-mannosyl)-L-threonyl-[protein] + a di-trans,poly-cis-dolichyl phosphate + H(+) [RHEA:53396]
Member: dolichyl-phosphate beta-D-mannosyltransferase (EC 2.4.1.83). Genes: M231_07919 (A0A4Q1B7Y7)
  a di-trans,poly-cis-dolichyl phosphate + GDP-alpha-D-mannose = a di-trans,poly-cis-dolichyl beta-D-mannosyl phosphate + GDP [RHEA:21184]
Member: dolichyl-diphosphooligosaccharide--protein glycotransferase (EC 2.4.99.18). Genes: M231_01863 (A0A4Q1BS36)
  a di-trans,poly-cis-dolichyl diphosphooligosaccharide + L-asparaginyl-[protein] = N(4)-(oligosaccharide-(1->4)-N-acetyl-beta-D-glucosaminyl-(1->4)-N-acetyl-beta-D-glucosaminyl)-L-asparaginyl-[protein] + a di-trans,poly-cis-dolichyl diphosphate + H(+) [RHEA:22980]
Member: GDP-Man:Man1GlcNAc2-PP-dolichol alpha-1,3-mannosyltransferase (EC 2.4.1.132); GDP-Man:Man2GlcNAc2-PP-dolichol alpha-1,6-mannosyltransferase (EC 2.4.1.257). Genes: M231_03672 (A0A4Q1BMI9)
  a beta-D-Man-(1->4)-beta-D-GlcNAc-(1->4)-alpha-D-GlcNAc-diphospho-di-trans,poly-cis-dolichol + GDP-alpha-D-mannose = an alpha-D-Man-(1->3)-beta-D-Man-(1->4)-beta-D-GlcNAc-(1->4)-alpha-D-GlcNAc-diphospho-di-trans,poly-cis-dolichol + GDP + H(+) [RHEA:29515]
  an alpha-D-Man-(1->3)-beta-D-Man-(1->4)-beta-D-GlcNAc-(1->4)-alpha-D-GlcNAc-diphospho-di-trans,poly-cis-dolichol + GDP-alpha-D-mannose = an alpha-D-Man-(1->3)-[alpha-D-Man-(1->6)]-beta-D-Man-(1->4)-beta-D-GlcNAc-(1->4)-alpha-D-GlcNAc-diphospho-di-trans,poly-cis-dolichol + GDP + H(+) [RHEA:29519]
Member: dolichyl-P-Man:Man5GlcNAc2-PP-dolichol alpha-1,3-mannosyltransferase (EC 2.4.1.258). Genes: M231_07965 (A0A4Q1BA03)
  an alpha-D-Man-(1->2)-alpha-D-Man-(1->2)-alpha-D-Man-(1->3)-[alpha-D-Man-(1->6)]-beta-D-Man-(1->4)-beta-D-GlcNAc-(1->4)-alpha-D-GlcNAc-diphospho-di-trans,poly-cis-dolichol + a di-trans,poly-cis-dolichyl beta-D-mannosyl phosphate = an alpha-D-Man-(1->2)-alpha-D-Man-(1->2)-alpha-D-Man-(1->3)-[alpha-D-Man-(1->3)-alpha-D-Man-(1->6)]-beta-D-Man-(1->4)-beta-D-GlcNAc-(1->4)-alpha-D-GlcNAc-diphospho-di-trans,poly-cis-dolichol + a di-trans,poly-cis-dolichyl phosphate + H(+) [RHEA:29527]
Member: dolichyl-P-Man:Man7GlcNAc2-PP-dolichol alpha-1,6-mannosyltransferase (EC 2.4.1.260). Genes: M231_07692 (A0A4Q1B8G9)
  an alpha-D-Man-(1->2)-alpha-D-Man-(1->2)-alpha-D-Man-(1->3)-[alpha-D-Man-(1->2)-alpha-D-Man-(1->3)-alpha-D-Man-(1->6)]-beta-D-Man-(1->4)-beta-D-GlcNAc-(1->4)-alpha-D-GlcNAc-diphospho-di-trans,poly-cis-dolichol + a di-trans,poly-cis-dolichyl beta-D-mannosyl phosphate = an alpha-D-Man-(1->2)-alpha-D-Man-(1->2)-alpha-D-Man-(1->3)-[alpha-D-Man-(1->2)-alpha-D-Man-(1->3)-[alpha-D-Man-(1->6)]-alpha-D-Man-(1->6)]-beta-D-Man-(1->4)-beta-D-GlcNAc-(1->4)-alpha-D-GlcNAc-diphospho-di-trans,poly-cis-dolichol + a di-trans,poly-cis-dolichyl phosphate + H(+) [RHEA:29535]
Member: dolichyl-phosphate-mannose--protein mannosyltransferase (EC 2.4.1.109). Genes: M231_07619 (A0A4Q1BBK5), M231_00607 (A0A4Q1BVV1)
  a di-trans,poly-cis-dolichyl beta-D-mannosyl phosphate + L-threonyl-[protein] = 3-O-(alpha-D-mannosyl)-L-threonyl-[protein] + a di-trans,poly-cis-dolichyl phosphate + H(+) [RHEA:53396]
  a di-trans,poly-cis-dolichyl beta-D-mannosyl phosphate + L-seryl-[protein] = 3-O-(alpha-D-mannosyl)-L-seryl-[protein] + a di-trans,poly-cis-dolichyl phosphate + H(+) [RHEA:17377]
Other members. Genes: M231_07886 (A0A4Q1B823), M231_06148 (A0A4Q1BE31), M231_06421 (A0A4Q1BF63), M231_07454 (A0A4Q1BFS6), M231_07235 (A0A4Q1BFW9), M231_06701 (A0A4Q1BG74), M231_05197 (A0A4Q1BIN0), M231_04649 (A0A4Q1BKC7), M231_02410 (A0A4Q1BQS5), M231_00107 (A0A4Q1BWJ8), M231_05248 (A0A4V1M3N9)
